Nitrate reduction (assimilation) in Zasmidium cellare ATCC 36951

Class: Nitrogen metabolism. Proteins placed by automatic annotation (unreviewed entries).

Member: nitrite reductase [NAD(P)H] (EC 1.7.1.4); nitrite reductase (NADH) (EC 1.7.1.15). Genes: M409DRAFT_29934 (A0A6A6BY31)
  NH4(+) + 3 NAD(+) + 2 H2O = nitrite + 3 NADH + 5 H(+) [RHEA:24628]
  NH4(+) + 3 NADP(+) + 2 H2O = nitrite + 3 NADPH + 5 H(+) [RHEA:24632]
